MapMan bin: RNA processing > pre-mRNA splicing > spliceosome-associated non-snRNP MOS4-associated complex (MAC) > associated components > component Bud31
Species: Helianthus annuus
Database: MapMan bin assignment (PLAZA 5.0)
Identifier: 16.2.5.2.9
Parent bin: RNA processing > pre-mRNA splicing > spliceosome-associated non-snRNP MOS4-associated complex (MAC) > associated components

Genes assigned to this bin (2):
- HanXRQChr11g0351191
- HanXRQChr13g0404851
